2-deoxy-D-ribose 1-phosphate degradation in Thermonema lapsum

Class: Carbohydrate degradation. Proteins placed by automatic annotation (unreviewed entries).

Sub-pathway: D-glyceraldehyde 3-phosphate and acetaldehyde from 2-deoxy-alpha-D-ribose 1-phosphate
Step 2 of 2: deoxyribose-phosphate aldolase (EC 4.1.2.4). Genes: deoC (FHS56_001990, A0A846MSN7)
  2-deoxy-D-ribose 5-phosphate = D-glyceraldehyde 3-phosphate + acetaldehyde [RHEA:12821]
